A KEGG organism pathway
Organism: Huiozyma naganishii (Eukaryotes > Fungi > Ascomycetes > Saccharomycetes)
Derived from the reference map by orthology, which does not show that the pathway is active here.

[Reactions]
  Phenylpyruvate <=> L-Phenylalanine. L-Phenylalanine + 2-Oxoglutarate <=> Phenylpyruvate + L-Glutamate (R00694, EC 2.6.1.1, 2.6.1.5, 2.6.1.57, 2.6.1.9). Catalysed by histidinol-phosphate aminotransferase: KNAG0E01850 (KNAG_0E01850); aromatic amino acid aminotransferase I / 2-aminoadipate transaminase: KNAG0B00660 (KNAG_0B00660); aromatic amino acid aminotransferase II: KNAG0H03730 (KNAG_0H03730); aspartate aminotransferase, cytoplasmic: KNAG0A06090 (KNAG_0A06090); aspartate aminotransferase, mitochondrial: KNAG0A06470 (KNAG_0A06470).
  Phenylpyruvate => Phenylacetaldehyde. Phenylpyruvate <=> Phenylacetaldehyde + CO2 (R01377, EC 4.1.1.-). Catalysed by phenylpyruvate decarboxylase: KNAG0C04790 (KNAG_0C04790).
  2-Phenylacetamide => Phenylacetic acid. 2-Phenylacetamide + H2O <=> Phenylacetic acid + Ammonia (R02540, EC 3.5.1.4). Catalysed by amidase: KNAG0A04140 (KNAG_0A04140), KNAG0B06280 (KNAG_0B06280).
  L-Phenylalanine <=> Phenylpyruvate. L-Phenylalanine + Pyruvate <=> Phenylpyruvate + L-Alanine (R00692, EC 2.6.1.58). Catalysed by aromatic amino acid aminotransferase II: KNAG0H03730.

The pathway described above: Phenylalanine metabolism - Huiozyma naganishii
KEGG pathway kng00360
Class: Metabolism > Amino acid metabolism
